Organism: Natronobacterium gregoryi SP2. Proteins placed by automatic annotation (unreviewed entries).

Sub-pathway: AMP from IMP
Step 1 of 2: adenylosuccinate synthase (EC 6.3.4.4). Genes: purA (Natgr_0850, L0AE43)
  IMP + L-aspartate + GTP = N(6)-(1,2-dicarboxyethyl)-AMP + GDP + phosphate + 2 H(+) [RHEA:15753]
Step 2 of 2: adenylosuccinate lyase (EC 4.3.2.2). Genes: Natgr_0993 (L0AFL3)
  N(6)-(1,2-dicarboxyethyl)-AMP = fumarate + AMP [RHEA:16853]
  (2S)-2-[5-amino-1-(5-phospho-beta-D-ribosyl)imidazole-4-carboxamido]succinate = 5-amino-1-(5-phospho-beta-D-ribosyl)imidazole-4-carboxamide + fumarate [RHEA:23920]

Pathway: AMP biosynthesis via de novo pathway (purine metabolism) in Natronobacterium gregoryi SP2.
